Organism: Carica papaya
Source: MapMan bin assignment (PLAZA 5.0)

Substrate adaptor of SCF E3 ubiquitin ligase complex (1):
Cpa.g.c34279

Regulator protein (1):
Cpa.g.sc26.82

MapMan bin: External stimuli response > light > UV-A/blue light > zeitlupe-mediated photoperception
Identifier: 26.1.2.3
Parent bin: External stimuli response > light > UV-A/blue light
Child terms with annotated genes: External stimuli response > light > UV-A/blue light > zeitlupe-mediated photoperception > substrate adaptor of SCF E3 ubiquitin ligase complex (ADO) (1); External stimuli response > light > UV-A/blue light > zeitlupe-mediated photoperception > regulator protein (GIGANTEA) (1)
